# Sphingolipid metabolism - Chelonia mydas (green sea turtle)
KEGG pathway cmy00600
Organism: Chelonia mydas (green sea turtle) (Eukaryotes > Animals > Reptiles > Testudines)
Projected from a reference pathway through KEGG orthologs, so not all of it need apply to this organism.
Class: Metabolism > Lipid metabolism

Sphingosine biosynthesis (module M00099, complete in this genome):
(1) Palmitoyl-CoA => 3-Dehydrosphinganine. Palmitoyl-CoA + L-Serine <=> 3-Dehydrosphinganine + CoA + CO2 (R01281, EC 2.3.1.50). Catalysed by serine palmitoyltransferase: SPTLC1 (102940812), SPTLC2 (102945751), SPTLC3 (102946340).
(2) 3-Dehydrosphinganine => Sphinganine. Sphinganine + NADP+ <=> 3-Dehydrosphinganine + NADPH + H+ (R02978, EC 1.1.1.102). Catalysed by 3-dehydrosphinganine reductase: KDSR (102947584).
(3) Sphinganine => Dihydroceramide. Acyl-CoA + Sphinganine <=> CoA + Dihydroceramide (R06517, EC 2.3.1.291, 2.3.1.297, 2.3.1.298, 2.3.1.299). Catalysed by sphingoid base N-stearoyltransferase: CERS1 (102935204); sphingoid base N-palmitoyltransferase: CERS6 (102935736), CERS5 (102939527); very-long-chain ceramide synthase: CERS2 (102929497); very-long-chain ceramide synthase / ultra-long-chain ceramide synthase: CERS3 (102939917).
(4) Dihydroceramide => N-Acylsphingosine. Dihydroceramide + 2 Ferrocytochrome b5 + Oxygen + 2 H+ <=> N-Acylsphingosine + 2 Ferricytochrome b5 + 2 H2O (R06519, EC 1.14.19.17). Catalysed by sphingolipid 4-desaturase/C4-monooxygenase: DEGS1 (102936544), 102939815, DEGS2 (102941197).
(5) N-Acylsphingosine => Sphingosine. N-Acylsphingosine + H2O <=> Fatty acid + Sphingosine (R01494, EC 3.5.1.23). Catalysed by alkaline ceramidase: ACER2 (102938323), ACER1 (102938631); acid ceramidase: ASAH1 (102930137); neutral ceramidase: 102945456.

Lactosylceramide biosynthesis (module M00066, complete in this genome):
(1) N-Acylsphingosine => Glucosylceramide. UDP-glucose + N-Acylsphingosine <=> UDP + Glucosylceramide (R01497, EC 2.4.1.80). Catalysed by ceramide glucosyltransferase: UGCG (102936512).
(2) Glucosylceramide => Lactosylceramide. Glucosylceramide + UDP-alpha-D-galactose <=> Lactosylceramide + UDP (R03354, EC 2.4.1.274). Catalysed by beta-1,4-galactosyltransferase 6: B4GALT6 (102935373); beta-1,4-galactosyltransferase 5: B4GALT5 (102946090).

Sphingosine degradation (module M00100, complete in this genome):
(1) Sphingosine => Sphingosine 1-phosphate. Sphingosine + ATP <=> Sphingosine 1-phosphate + ADP (R01926, EC 2.7.1.91). Catalysed by sphingosine kinase: SPHK1 (102935501), SPHK2 (102947921).
(2) Sphingosine 1-phosphate => Ethanolamine phosphate. Sphingosine 1-phosphate <=> Ethanolamine phosphate + Hexadecenal (R06516, EC 4.1.2.27). Catalysed by sphinganine-1-phosphate aldolase: SGPL1 (102942363).

Sulfoglycolipids biosynthesis, ceramide/1-alkyl-2-acylglycerol => sulfatide/seminolipid (module M00067, complete in this genome):
(1) N-Acylsphingosine => Galactosylceramide. UDP-alpha-D-galactose + N-Acylsphingosine <=> UDP + Galactosylceramide (R01500, EC 2.4.1.47). Catalysed by ceramide galactosyltransferase: UGT8 (102936934), 102941238.
(2) Galactosylceramide => Sulfatide. 3'-Phosphoadenylyl sulfate + Galactosylceramide <=> Adenosine 3',5'-bisphosphate + Sulfatide (R04017, EC 2.8.2.11). Catalysed by galactosylceramide sulfotransferase: GAL3ST1 (102935410), 102940064.
(3) New starting compound: 1-Alkyl-2-acylglycerol => Galactosyl-1-alkyl-2-acylglycerol. 1-Alkyl-2-acylglycerol + UDP-alpha-D-galactose <=> Galactosyl-1-alkyl-2-acylglycerol + UDP (R10804, EC 2.4.1.47). Catalysed by ceramide galactosyltransferase: UGT8, 102941238.
(4) Galactosyl-1-alkyl-2-acylglycerol => Seminolipid. 3'-Phosphoadenylyl sulfate + Galactosyl-1-alkyl-2-acylglycerol <=> Adenosine 3',5'-bisphosphate + Seminolipid (R10805, EC 2.8.2.11). Catalysed by galactosylceramide sulfotransferase: GAL3ST1, 102940064.

Further reactions:
  Dihydroceramide => Sphinganine. Dihydroceramide + H2O <=> Fatty acid + Sphinganine (R06518, EC 3.5.1.23). Catalysed by dihydroceramidase: ACER3 (102929469); acid ceramidase: ASAH1; neutral ceramidase: 102945456.
  Sphinganine => Sphinganine 1-phosphate. ATP + Sphinganine <=> ADP + Sphinganine 1-phosphate (R02976, EC 2.7.1.91). Catalysed by sphingosine kinase: SPHK1, SPHK2.
  Sphinganine 1-phosphate => Ethanolamine phosphate. Sphinganine 1-phosphate <=> Ethanolamine phosphate + Hexadecanal (R02464, EC 4.1.2.27). Catalysed by sphinganine-1-phosphate aldolase: SGPL1.
  Sphinganine 1-phosphate => Sphinganine. Sphinganine 1-phosphate + H2O <=> Sphinganine + Orthophosphate (R06520, EC 3.1.3.4). Catalysed by phospholipid phosphatase: 102933032, PLPP1 (102937547), PLPP3 (102939201), PLPP2 (102945370); sphingosine-1-phosphate phosphatase 1: SGPP1 (102948002); sphingosine-1-phosphate phosphotase 2: SGPP2 (102946621).
  Phytoceramide => Phytosphingosine. Phytoceramide + H2O <=> Fatty acid + Phytosphingosine (R06528, EC 3.5.1.23). Catalysed by acid ceramidase: ASAH1; neutral ceramidase: 102945456.
  N-Acylsphingosine => Ceramide 1-phosphate. ATP + N-Acylsphingosine <=> ADP + Ceramide 1-phosphate (R01495, EC 2.7.1.138). Catalysed by ceramide kinase: CERK (102936368), 102938596.
  Ceramide 1-phosphate => N-Acylsphingosine. Ceramide 1-phosphate + H2O <=> N-Acylsphingosine + Orthophosphate (R06522, EC 3.1.3.4). Catalysed by phospholipid phosphatase: 102933032, PLPP1, PLPP3, PLPP2; sphingosine-1-phosphate phosphatase 1: SGPP1; sphingosine-1-phosphate phosphotase 2: SGPP2.
  Galactosylceramide => N-Acylsphingosine. Galactosylceramide + H2O <=> D-Galactose + N-Acylsphingosine (R03617, EC 3.2.1.46). Catalysed by galactosylceramidase: GALC (102931374).
  Sphingomyelin => N-Acylsphingosine. Sphingomyelin + H2O <=> N-Acylsphingosine + Choline phosphate (R02541, EC 3.1.4.12). Catalysed by sphingomyelin phosphodiesterase: SMPD1 (119566932); sphingomyelin phosphodiesterase 2: SMPD2 (102935543); sphingomyelin phosphodiesterase 3: SMPD3 (102941840); sphingomyelin phosphodiesterase 4: SMPD4 (102943505); ectonucleotide pyrophosphatase/phosphodiesterase family member 7: ENPP7 (102943179), 102944026.
  N-Acylsphingosine <=> Sphingomyelin. N-Acylsphingosine + Phosphatidylcholine <=> Sphingomyelin + 1,2-Diacyl-sn-glycerol (R08969, EC 2.7.8.27). Catalysed by sphingomyelin synthase / ceramide phosphoethanolamine synthase / phosphatidylethanolamine phospholipase C: SGMS2 (102929744), SGMS1 (102942050).
  N-Acylsphingosine => Ceramide phosphoethanolamine. Phosphatidylethanolamine + N-Acylsphingosine <=> Ceramide phosphoethanolamine + 1,2-Diacyl-sn-glycerol (R13541, EC 2.7.8.48). Catalysed by sphingomyelin synthase / ceramide phosphoethanolamine synthase / phosphatidylethanolamine phospholipase C: SGMS2, SGMS1; ceramide phosphoethanolamine synthase / phosphatidylethanolamine phospholipase C: SAMD8 (102947110).
  Digalactosylceramide => Galactosylceramide. Digalactosylceramide + H2O <=> Galactosylceramide + D-Galactose (R04019, EC 3.2.1.22). Catalysed by alpha-galactosidase: GLA (102945652).
  Sulfatide => Galactosylceramide. Sulfatide + H2O <=> Galactosylceramide + Sulfate (R04856, EC 3.1.6.8). Catalysed by arylsulfatase A: ARSA (102937664).
  Digalactosylceramide => Digalactosylceramide sulfate. 3'-Phosphoadenylyl sulfate + Digalactosylceramide <=> Adenosine 3',5'-bisphosphate + Digalactosylceramide sulfate (R05105, EC 2.8.2.11). Catalysed by galactosylceramide sulfotransferase: GAL3ST1, 102940064.
  Sphingosine => N-Acylsphingosine. Acyl-CoA + Sphingosine <=> CoA + N-Acylsphingosine (R01496, EC 2.3.1.291, 2.3.1.297, 2.3.1.298, 2.3.1.299). Catalysed by sphingoid base N-stearoyltransferase: CERS1; sphingoid base N-palmitoyltransferase: CERS6, CERS5; very-long-chain ceramide synthase: CERS2; very-long-chain ceramide synthase / ultra-long-chain ceramide synthase: CERS3.
  Sphingosine => Psychosine. UDP-alpha-D-galactose + Sphingosine <=> UDP + Psychosine (R01928, EC 2.4.1.47). Catalysed by ceramide galactosyltransferase: UGT8, 102941238.
  Psychosine => Sphingosine. Psychosine + H2O <=> D-Galactose + Sphingosine (R13179, EC 3.2.1.46). Catalysed by galactosylceramidase: GALC.
  Glucosylceramide => N-Acylsphingosine. Glucosylceramide + H2O <=> D-Glucose + N-Acylsphingosine (R01498, EC 3.2.1.45). Catalysed by glucosylceramidase: 102942333, GBA1 (102942550); non-lysosomal glucosylceramidase: GBA2 (114021617).
  Lactosylceramide => Glucosylceramide. Lactosylceramide + H2O <=> Glucosylceramide + D-Galactose (R03355, EC 3.2.1.23). Catalysed by beta-galactosidase: GLB1 (102945910).
  Lactosylceramide => Lactosylceramide sulfate. 3'-Phosphoadenylyl sulfate + Lactosylceramide <=> Adenosine 3',5'-bisphosphate + Lactosylceramide sulfate (R12960, EC 2.8.2.11). Catalysed by galactosylceramide sulfotransferase: GAL3ST1, 102940064.
  Lactosylceramide sulfate => Lactosylceramide. Lactosylceramide sulfate + H2O <=> Lactosylceramide + Sulfate (R12961, EC 3.1.6.8). Catalysed by arylsulfatase A: ARSA.
  Lactosylceramide sulfate => Gangliotriaosylceramide-II3 sulfate. UDP-N-acetyl-D-galactosamine + Lactosylceramide sulfate <=> UDP + Gangliotriaosylceramide-II3 sulfate (R12962, EC 2.4.1.92). Catalysed by (N-Acetylneuraminyl)-galactosylglucosylceramide N-acetylgalactosaminyltransferase: B4GALNT1 (102936553).
  Gangliotriaosylceramide-II3 sulfate => Lactosylceramide sulfate. Gangliotriaosylceramide-II3 sulfate + H2O <=> Lactosylceramide sulfate + N-Acetyl-D-galactosamine (R12963, EC 3.2.1.52). Catalysed by hexosaminidase: HEXB (102931544), HEXA (102945481).
  Sphingosine 1-phosphate => Sphingosine. Sphingosine 1-phosphate + H2O <=> Sphingosine + Orthophosphate (R06521, EC 3.1.3.4). Catalysed by phospholipid phosphatase: 102933032, PLPP1, PLPP3, PLPP2; sphingosine-1-phosphate phosphatase 1: SGPP1; sphingosine-1-phosphate phosphotase 2: SGPP2.
  GM4 => Galactosylceramide. Galactosylceramide + N-Acetylneuraminate <=> GM4 + H2O (R04018, EC 3.2.1.18). Catalysed by sialidase-2/3/4: NEU4 (102935180), 102935338, NEU2 (102935789), 119563702, 119563737.
  Globoside => alpha-D-Galactosyl-(1->4)-beta-D-galactosyl-(1->4)-beta-D-glucosyl-(1<->1)-ceramide. alpha-D-Galactosyl-(1->4)-beta-D-galactosyl-(1->4)-beta-D-glucosyl-(1<->1)-ceramide + N-Acetyl-D-galactosamine <=> Globoside + H2O (R04184, EC 3.2.1.52). Catalysed by hexosaminidase: HEXB, HEXA.
  alpha-D-Galactosyl-(1->4)-beta-D-galactosyl-(1->4)-beta-D-glucosyl-(1<->1)-ceramide => Lactosylceramide. alpha-D-Galactosyl-(1->4)-beta-D-galactosyl-(1->4)-beta-D-glucosyl-(1<->1)-ceramide + H2O <=> D-Galactose + Lactosylceramide (R03618, EC 3.2.1.22). Catalysed by alpha-galactosidase: GLA.
  D-Galactosyl-N-acetyl-D-galactosaminyl-(N-acetylneuraminyl)-D-galactosyl-D-glucosylceramide => N-Acetyl-D-galactosaminyl-(N-acetylneuraminyl)-D-galactosyl-D-glucosylceramide. D-Galactosyl-N-acetyl-D-galactosaminyl-(N-acetylneuraminyl)-D-galactosyl-D-glucosylceramide + H2O <=> N-Acetyl-D-galactosaminyl-(N-acetylneuraminyl)-D-galactosyl-D-glucosylceramide + D-Galactose (R04633, EC 3.2.1.23). Catalysed by beta-galactosidase: GLB1.
  N-Acetyl-D-galactosaminyl-(N-acetylneuraminyl)-D-galactosyl-D-glucosylceramide => GM3. N-Acetyl-D-galactosaminyl-(N-acetylneuraminyl)-D-galactosyl-D-glucosylceramide + H2O <=> GM3 + N-Acetyl-D-galactosamine (R04586, EC 3.2.1.52). Catalysed by hexosaminidase: HEXB, HEXA.
  GM3 => Lactosylceramide. Lactosylceramide + N-Acetylneuraminate <=> GM3 + H2O (R03491, EC 3.2.1.18). Catalysed by sialidase-2/3/4: NEU4, 102935338, NEU2, 119563702, 119563737.
  GA1 => GA2. GA1 + H2O <=> GA2 + D-Galactose (R05112, EC 3.2.1.23). Catalysed by beta-galactosidase: GLB1.
  GA2 => Lactosylceramide. GA2 + H2O <=> Lactosylceramide + N-Acetyl-D-galactosamine (R03492, EC 3.2.1.52). Catalysed by hexosaminidase: HEXB, HEXA.
  D-Glucosylsphingosine => Sphingosine. D-Glucosylsphingosine + H2O <=> D-Glucose + Sphingosine (R13178, EC 3.2.1.45). Catalysed by glucosylceramidase: 102942333, GBA1; non-lysosomal glucosylceramidase: GBA2.

Other genes on the map:
  102941244: prosaposin isoform X3 [K12382]
  PSAP (119566833): prosaposin isoform X1 [K12382]
  GM2A (102946441): ganglioside GM2 activator isoform X1 [K12383]

Modules complete in this genome:
  Lactosylceramide biosynthesis (M00066)
  Sphingosine biosynthesis (M00099)
  Sphingosine degradation (M00100)
  Sulfoglycolipids biosynthesis, ceramide/1-alkyl-2-acylglycerol => sulfatide/seminolipid (M00067)
  Ceramide biosynthesis (M00094)
